NAD Metabolism in Halomonas salina B6
Subsystem of EMBL GEMs Halomonas salina B6, a genome-scale metabolic model of Halomonas salina B6. It holds 5 reactions and 2 genes.
The model file names no subsystems; reactions are grouped by the subsystem or pathway that their identifiers have in BiGG, VMH, KEGG or MetaCyc, so a group may be only a fragment of its pathway.

1. Nicotinate-mononucleotide adenylyltransferase, EC 6.3.5.1
   ATP + Deamino-NAD+ + L-Glutamine + H2O => AMP + L-Glutamate + H+ + NAD+ + Diphosphate  (cytosol)
   Genes: WP_040183035.1

2. Nicotinamide ribonucleotide phosphohydrolase, EC 3.1.3.5
   H2O + NMN => Phosphate + N Ribosylnicotinamide C11H15N2O5  (cytosol)
   Genes: WP_040185927.1

3. Purine nucleoside phosphorylase, EC 2.4.2.1
   Phosphate + N Ribosylnicotinamide C11H15N2O5 <=> H+ + Nicotinamide + Alpha-D-Ribose 1-phosphate  (cytosol)

4. Nucleotide phosphatase, EC 2.4.2.1
   H+ + Nicotinate + Alpha-D-Ribose 1-phosphate => Phosphate + Nicotinate D-ribonucleoside  (cytosol)

5. Nicotinate D-ribonucleotide synthase (ATP), EC 2.7.1.173
   ATP + Nicotinate D-ribonucleoside => ADP + H+ + Nicotinate D-ribonucleotide  (cytosol)
   Genes: WP_040185927.1